(R)-mevalonate degradation in Legionella norrlandica

Class: Metabolic intermediate metabolism. Proteins placed by automatic annotation (unreviewed entries).

Sub-pathway: (S)-3-hydroxy-3-methylglutaryl-CoA from (R)-mevalonate
Step 1 of 1: hydroxymethylglutaryl-CoA reductase (EC 1.1.1.88). Genes: EP47_08835 (A0A0A2SS69)
  (R)-mevalonate + 2 NAD(+) + CoA = (3S)-3-hydroxy-3-methylglutaryl-CoA + 2 NADH + 2 H(+) [RHEA:14833]
